Pathway: Glycosaminoglycan degradation - Dendronephthya gigantea (soft corals)
KEGG pathway dgt00531
Organism: Dendronephthya gigantea (soft corals) (Eukaryotes > Animals > other Eumetazoa > Cnidarians)
Genes are placed on KEGG's reference pathway by orthology. The organism may not use every step.
Class: Metabolism > Glycan biosynthesis and metabolism

Chondroitin sulfate degradation (module M00077, complete in this genome):
Step 1: (GalNAc)2 (GlcA)1 (S)2 => (GalNAc)2 (GlcA)1 (S)1. G12336 + H2O <=> G13043 + Sulfate (R07823, EC 3.1.6.12). Catalysed by arylsulfatase B: 114515982, 114528126.
Step 2: (GalNAc)2 (GlcA)1 (S)1 => DWA-2. G13043 + H2O <=> DWA-2 + N-Acetylgalactosamine (R07824, EC 3.2.1.35). Catalysed by hyaluronoglucosaminidase: 114518013.

Heparan sulfate degradation (module M00078, partly present):
Step 1: Heparan sulfate <=> (GlcA)2 (GlcN)1 (GlcNAc)1 (LIdoA)1 (S)4. Heparan sulfate + H2O <=> Heparan sulfate + G13034 (R07811, EC 3.2.1.166). Catalysed by heparanase: 114530656, 114531089.
Step 2: (GlcA)2 (GlcN)1 (GlcNAc)1 (LIdoA)1 (S)4 => (GlcA)2 (GlcN)1 (GlcNAc)1 (LIdoA)1 (S)3. Reaction R07812. No gene is listed for this step.
Step 3: (GlcA)2 (GlcN)1 (GlcNAc)1 (LIdoA)1 (S)3 => (GlcA)2 (GlcN)1 (GlcNAc)1 (S)3. Reaction R07813. No gene is listed for this step.
Step 4: (GlcA)2 (GlcN)1 (GlcNAc)1 (S)3 => (GlcA)2 (GlcN)1 (GlcNAc)1 (S)2. G13036 + H2O <=> G13037 + Sulfate (R07814, EC 3.10.1.1). Catalysed by N-sulfoglucosamine sulfohydrolase: 114527829.
Step 5: (GlcA)2 (GlcN)1 (GlcNAc)1 (S)2 => (GlcA)2 (GlcNAc)2 (S)2. Acetyl-CoA + G13037 <=> CoA + G13038 (R07815, EC 2.3.1.78). Catalysed by heparan-alpha-glucosaminide N-acetyltransferase: 114527601.
Step 6: (GlcA)2 (GlcNAc)2 (S)2 => (GlcA)2 (GlcNAc)1 (S)2. G13038 + H2O <=> G13039 + N-Acetyl-D-glucosamine (R07816, EC 3.2.1.50). Catalysed by alpha-N-acetylglucosaminidase: 114516482.
Step 7: (GlcA)2 (GlcNAc)1 (S)2 => (GlcA)2 (GlcNAc)1 (S)1. Reaction R07817. No gene is listed for this step.
Step 8: (GlcA)2 (GlcNAc)1 (S)1 => (GlcA)1 (GlcNAc)1 (S)1. G13040 + H2O <=> G09660 + D-Glucuronate (R07818, EC 3.2.1.31). Catalysed by beta-glucuronidase: 114520435.
Step 9: (GlcA)1 (GlcNAc)1 (S)1 => (GlcA)1 (GlcNAc)1. Reaction R07819. No gene is listed for this step.

Keratan sulfate degradation (module M00079, partly present):
Step 1: Keratan sulfate => (Gal)2 (GlcNAc)2 (S)3. Reaction R07805. No gene is listed for this step.
Step 2: (Gal)2 (GlcNAc)2 (S)3 => (Gal)2 (GlcNAc)2 (S)2. G01945 + H2O <=> G01977 + Sulfate (R07806, EC 3.1.6.4). Catalysed by N-acetylgalactosamine-6-sulfatase: 114516978, 114542597.
Step 3: (Gal)2 (GlcNAc)2 (S)2 => (Gal)1 (GlcNAc)2 (S)2. G01977 + H2O <=> G13073 + D-Galactose (R07807, EC 3.2.1.23). Catalysed by beta-galactosidase: 114521581, 114527055, 114539918.
Step 4: (Gal)1 (GlcNAc)2 (S)2 => (Gal)1 (GlcNAc)2 (S)1. Reaction R07808. No gene is listed for this step.
Step 5: (Gal)1 (GlcNAc)2 (S)1 => (Gal)1 (GlcNAc)1 (S)1. G13074 + H2O <=> G01391 + N-Acetyl-D-glucosamine (R07809, EC 3.2.1.52). Catalysed by hexosaminidase: 114524185, 114529592, 114535614.
- Alternative to steps 4-5: (Gal)1 (GlcNAc)2 (S)2 => (Gal)1 (GlcNAc)1 (S)1. G13073 + H2O <=> G01391 + N-Acetyl-D-glucosamine 6-sulfate (R07810, EC 3.2.1.52). Catalysed by hexosaminidase: 114524185, 114529592, 114535614.

Further reactions:
- (GalNAc)2 (GlcA)1 (S)2 => DWA-2. G12336 + H2O <=> DWA-2 + N-Acetylgalactosamine 4-sulfate (R07825, EC 3.2.1.35). Catalysed by hyaluronoglucosaminidase: 114518013.
- Hyaluronic acid => (GlcA)2 (GlcNAc)2. Hyaluronic acid + H2O <=> Hyaluronic acid + G00526 (R10905, EC 3.2.1.35). Catalysed by hyaluronoglucosaminidase: 114518013.
- (GlcA)2 (GlcNAc)2 => (GlcA)1 (GlcNAc)2. G00526 + H2O <=> G00711 + D-Glucuronate (R10830, EC 3.2.1.31). Catalysed by beta-glucuronidase: 114520435.

Modules complete in this genome:
- Chondroitin sulfate degradation (M00077)
